Organism: Solanum lycopersicum

Inferred computationally, by protein orthology, from the curated rice pathway; names of forms and residue numbers follow that pathway's proteins.

Steps, following the curated links (steps without a link are placed after those that make their inputs):

Step 1: mannosyl-(N-acetylglucosaminyl)2-diphosphodolichol+GDP-D-mannose->(mannosyl)2-(N-acetylglucosaminyl)2-diphosphodolichol+GDP
Equation: mannosyl-(N-acetylglucosaminyl)2-diphosphodolichol + GDP-Man -> (mannosyl)2-(N-acetylglucosaminyl)2-diphosphodolichol + GDP
Compartment: cytosol
Enzyme or catalyst: Mannosyltransferase II, GDP-Man:Man(1)GlcNAc(2)-PP-Dol alpha-1,3-mannosyltransferase activity (EC 2.4.1.132)
Where:
  GDP-Man = GDP-alpha-D-mannose(2-)
  Mannosyltransferase II = any of LOC101248350, Solyc07g006330.2
Followed by: step 2

Step 2: (mannosyl)2-(N-acetylglucosaminyl)2-diphosphodolichol+GDP-D-mannose->(mannosyl)3-(N-acetylglucosaminyl)2-diphosphodolichol+GDP
Equation: (mannosyl)2-(N-acetylglucosaminyl)2-diphosphodolichol + GDP-Man -> (mannosyl)3-(N-acetylglucosaminyl)2-diphosphodolichol + GDP
Compartment: cytosol
Enzyme or catalyst: Mannosyltransferase II

Step 3: (mannosyl)6-(N-acetylglucosaminyl)2-diphosphodolichol+dolichyl beta-D-mannosyl phosphate->(mannosyl)7-(N-acetylglucosaminyl)2-diphosphodolichol+dolichyl-phosphate
Equation: (mannosyl)6-(N-acetylglucosaminyl)2-diphosphodolichol + dolichyl beta-D-mannosyl phosphate -> (mannosyl)7-(N-acetylglucosaminyl)2-diphosphodolichol + dolichyl-phosphate
Compartment: cytosol
Enzyme or catalyst: Mannosyltransferase II

Step 4: (mannosyl)8-(N-acetylglucosaminyl)2-diphosphodolichol+dolichyl beta-D-mannosyl phosphate->(mannosyl)9-(N-acetylglucosaminyl)2-diphosphodolichol+dolichyl-phosphate
Equation: (mannosyl)8-(N-acetylglucosaminyl)2-diphosphodolichol + dolichyl beta-D-mannosyl phosphate -> (mannosyl)9-(N-acetylglucosaminyl)2-diphosphodolichol + dolichyl-phosphate
Compartment: cytosol
Enzyme or catalyst: Mannosyltransferase II

Step 5: UDP-N-acetylglucosamine--dolichyl-phosphate N-acetylglucosaminephosphotransferase
Equation: dolichyl-phosphate + UDP-GlcNAc -> N-acetylglucosaminyl-diphosphodolichol + UMP
Compartment: cytosol
Enzyme or catalyst: LOC101256171, UDP-N-acetylglucosamine-dolichyl-phosphate N-acetylglucosaminephosphotransferase activity (EC 2.7.8.15)
Where:
  UDP-GlcNAc = UDP-N-acetyl-alpha-D-glucosamine(2-)
  UMP = uridine 5'-monophosphate(2-)

Members (3): LOC101248350, LOC101256171, Solyc07g006330.2

These steps make up the pathway: Dolichyl-diphosphooligosaccharide biosynthesis
Plant Reactome R-SLY-1119573; GO: oligosaccharide biosynthetic process (GO:0009312)

Parent pathway: Carbohydrate metabolism